# Monobactam biosynthesis - Klebsiella quasivariicola
KEGG pathway kqv00261
Organism: Klebsiella quasivariicola (Prokaryotes > Bacteria > Enterobacteria > Klebsiella)
Derived from the reference map by orthology, which does not show that the pathway is active here.
Only part of this genome's gene assignments is listed here.
Class: Metabolism > Biosynthesis of other secondary metabolites

[Reactions]
L-Aspartate => 4-Phospho-L-aspartate. ATP + L-Aspartate <=> ADP + 4-Phospho-L-aspartate (R00480, EC 2.7.2.4). Catalysed by bifunctional aspartokinase / homoserine dehydrogenase 2: metL (B8P98_27155).
Sulfate => Adenylyl sulfate. ATP + Sulfate <=> Diphosphate + Adenylyl sulfate (R00529, EC 2.7.7.4). Catalysed by sulfate adenylyltransferase subunit 1: B8P98_05575; sulfate adenylyltransferase subunit 2: B8P98_05570.

[Other genes on the map]
asd (B8P98_01635): aspartate-semialdehyde dehydrogenase [K00133; EC 1.2.1.11]
asd (B8P98_13705): aspartate-semialdehyde dehydrogenase [K00133; EC 1.2.1.11]
